Organism: Nannizzia gypsea CBS 118893. Proteins placed by automatic annotation (unreviewed entries).

Sub-pathway: L-tryptophan from chorismate
Step 4 of 5: indole-3-glycerol-phosphate synthase (EC 4.1.1.48); phosphoribosylanthranilate isomerase (EC 5.3.1.24); anthranilate synthase (EC 4.1.3.27). Genes: MGYG_04411 (E4USV5)
  1-(2-carboxyphenylamino)-1-deoxy-D-ribulose 5-phosphate + H(+) = (1S,2R)-1-C-(indol-3-yl)glycerol 3-phosphate + CO2 + H2O [RHEA:23476]
  N-(5-phospho-beta-D-ribosyl)anthranilate = 1-(2-carboxyphenylamino)-1-deoxy-D-ribulose 5-phosphate [RHEA:21540]
  chorismate + L-glutamine = anthranilate + pyruvate + L-glutamate + H(+) [RHEA:21732]
Step 5 of 5: tryptophan synthase (EC 4.2.1.20). Genes: MGYG_02312 (E4UQX4)
  (1S,2R)-1-C-(indol-3-yl)glycerol 3-phosphate + L-serine = D-glyceraldehyde 3-phosphate + L-tryptophan + H2O [RHEA:10532]

Not placed at a step:
Other members. Genes: MGYG_00424 (E5QZL8)

Pathway: L-tryptophan biosynthesis (amino-acid biosynthesis) in Nannizzia gypsea CBS 118893.
